# Carbon fixation in photosynthetic organisms - Streptomyces inhibens
KEGG pathway sine00710
Organism: Streptomyces inhibens (Prokaryotes > Bacteria > Actinomycetota > Streptomyces)
The steps and any description are KEGG's general ones. This genome's genes are matched to them by orthology.
Class: Metabolism > Energy metabolism

## CAM (Crassulacean acid metabolism), dark (module M00168, complete in this genome)
(1) Phosphoenolpyruvate + CO2 => Oxaloacetate. Orthophosphate + Oxaloacetate <=> H2O + Phosphoenolpyruvate + CO2 (R00345, EC 4.1.1.31). Catalysed by phosphoenolpyruvate carboxylase: ppc (KI385_19010).
(2) Oxaloacetate => (S)-Malate. (S)-Malate + NAD+ <=> Oxaloacetate + NADH + H+ (R00342, EC 1.1.1.37). Catalysed by malate dehydrogenase: KI385_27935.

## Reductive pentose phosphate cycle (Calvin cycle) (module M00165, partly present)
(1) CO2 + D-Ribulose 1,5-bisphosphate => 3-Phospho-D-glycerate. Reaction R00024. No gene is listed for this step.
(2) 3-Phospho-D-glycerate => 3-Phospho-D-glyceroyl phosphate. ATP + 3-Phospho-D-glycerate <=> ADP + 3-Phospho-D-glyceroyl phosphate (R01512, EC 2.7.2.3). Catalysed by phosphoglycerate kinase: KI385_12230.
(3) 3-Phospho-D-glyceroyl phosphate => D-Glyceraldehyde 3-phosphate. D-Glyceraldehyde 3-phosphate + Orthophosphate + NAD+ <=> 3-Phospho-D-glyceroyl phosphate + NADH + H+ (R01061, EC 1.2.1.12). Catalysed by glyceraldehyde 3-phosphate dehydrogenase (phosphorylating): gap (KI385_12235), KI385_33225.
(4) D-Glyceraldehyde 3-phosphate <=> Glycerone phosphate (R01015, EC 5.3.1.1). Catalysed by triosephosphate isomerase (TIM): tpiA (KI385_12225).
(5) D-Glyceraldehyde 3-phosphate + Glycerone phosphate => D-Fructose 1,6-bisphosphate. D-Fructose 1,6-bisphosphate <=> Glycerone phosphate + D-Glyceraldehyde 3-phosphate (R01068, EC 4.1.2.13). Catalysed by fructose-bisphosphate aldolase, class II: fbaA (KI385_21890), KI385_36475.
(6) D-Fructose 1,6-bisphosphate => D-Fructose 6-phosphate. D-Fructose 1,6-bisphosphate + H2O <=> D-Fructose 6-phosphate + Orthophosphate (R00762, EC 3.1.3.11). Catalysed by fructose-1,6-bisphosphatase II: glpX (KI385_29110).
(7) D-Fructose 6-phosphate + D-Glyceraldehyde 3-phosphate <=> D-Erythrose 4-phosphate + D-Xylulose 5-phosphate (R01067, EC 2.2.1.1). Catalysed by transketolase: tkt (KI385_12185), KI385_33360, KI385_33365, KI385_36925.
(8) D-Erythrose 4-phosphate + Glycerone phosphate => Sedoheptulose 1,7-bisphosphate. Sedoheptulose 1,7-bisphosphate <=> Glycerone phosphate + D-Erythrose 4-phosphate (R01829, EC 4.1.2.13). Catalysed by fructose-bisphosphate aldolase, class II: fbaA, KI385_36475.
(9) From the product of step 7: D-Erythrose 4-phosphate + D-Fructose 6-phosphate => Sedoheptulose 7-phosphate + D-Glyceraldehyde 3-phosphate. Sedoheptulose 7-phosphate + D-Glyceraldehyde 3-phosphate <=> D-Erythrose 4-phosphate + D-Fructose 6-phosphate (R08575, EC 2.2.1.2). Catalysed by transaldolase: tal (KI385_12190), KI385_35095, KI385_35135.
(10) From the product of step 8: Sedoheptulose 1,7-bisphosphate => Sedoheptulose 7-phosphate. Reaction R01845. No gene is listed for this step.
(11) Sedoheptulose 7-phosphate + D-Glyceraldehyde 3-phosphate <=> D-Ribose 5-phosphate + D-Xylulose 5-phosphate (R01641, EC 2.2.1.1). Catalysed by transketolase: tkt, KI385_33360, KI385_33365, KI385_36925.
(12) D-Ribose 5-phosphate <=> D-Ribulose 5-phosphate (R01056, EC 5.3.1.6). Catalysed by ribose 5-phosphate isomerase B: KI385_16485.
(13) From the product of step 11: D-Xylulose 5-phosphate => D-Ribulose 5-phosphate. D-Ribulose 5-phosphate <=> D-Xylulose 5-phosphate (R01529, EC 5.1.3.1). Catalysed by ribulose-phosphate 3-epimerase: rpe (KI385_09410).
(14) D-Ribulose 5-phosphate => D-Ribulose 1,5-bisphosphate. Reaction R01523. No gene is listed for this step.

## Further reactions
  Pyruvate => Phosphoenolpyruvate. ATP + Pyruvate + Orthophosphate <=> AMP + Phosphoenolpyruvate + Diphosphate (R00206, EC 2.7.9.1). Catalysed by pyruvate, orthophosphate dikinase: ppdK (KI385_15790).

## Modules complete in this genome
  CAM (Crassulacean acid metabolism), dark (M00168)
